A KEGG organism pathway
Organism: Bos javanicus (banteng) (Eukaryotes > Animals > Mammals > Artiodactyla)
Genes are placed on KEGG's reference pathway by orthology. The organism may not use every step.
Only part of this genome's gene assignments is listed here.

## Interactions and regulation (reference wiring, genes placed by orthology)
Key: -> activation, -| inhibition, => induced expression, =| repressed expression, --- binding, -+- dissociation, ..> indirect effect, -/- lost interaction, ... state change.
SEC13/SEC31B/SEC31A --- SEC23A group (SEC23A, SEC23B, SEC24C, SEC24B, SEC24D, SEC24A); SAR1A/SAR1B
ERO1A -> P4HB group (P4HB, PDIA4, PDIA6, ERP29, TXNDC5)
BCAP31 --- the complex of SSR1/SSR4 + SEC61A1/SEC61A2/SEC61B
SVIP -| UBXN1 group (UBXN1, UBXN4, UBXN6, UBXN8, NSFL1C)
SVIP --- VCP
UBXN1 group --- VCP
EIF2AK3 phosphorylates EIF2S1
EIF2AK3 -> NFE2L2
EIF2S1 -> ATF4
ATF4 -> DDIT3; PPP1R15A
PPP1R15A -| EIF2S1 (dephosphorylation)
DDIT3 -| BCL2
NFE2L2 -> DDIT3
WFS1 -| ATF6/ATF6B
ATF6/ATF6B -> DDIT3
ERN1 -> TRAF2; XBP1
TRAF2 -> MAP3K5
MAP3K5 -> MAP2K7
MAP2K7 -> MAPK8/MAPK10/MAPK9
XBP1 -> DDIT3
BCL2 -| BAX/BAK1
BAX/BAK1 -> CAPN1/CAPN2

## Genes
OST4 (133257315): dolichyl-diphosphooligosaccharide---protein glycosyltransferase subunit 4 [K00730]
MOGS (133256794): mannosyl-oligosaccharide glucosidase [K01228; EC 3.2.1.106]
MAN1C1 (133232994): mannosyl-oligosaccharide alpha-1,2-mannosidase [K01230; EC 3.2.1.113]
MAN1A2 (133243180): mannosyl-oligosaccharide alpha-1,2-mannosidase [K01230; EC 3.2.1.113]
MAN1A1 (133253779): mannosyl-oligosaccharide alpha-1,2-mannosidase [K01230; EC 3.2.1.113]
CAPN1 (133241417): calpain-1 [K01367; EC 3.4.22.52]
BAX (133230911): apoptosis regulator BAX [K02159]
BCL2 (133237830): apoptosis regulator Bcl-2 [K02161]
TRAF2 (133257791): TNF receptor-associated factor 2 [K03173; EC 2.3.2.27]
EIF2S1 (133254854): translation initiation factor 2 subunit 1 [K03237]
CUL1 (133246598): cullin 1 [K03347]
133246788: cullin 1 [K03347]
CAPN2 (133227620): calpain-2 [K03853; EC 3.4.22.53]
ATF4 (133248413): cyclic AMP-dependent transcription factor ATF-4 [K04374]
MAP3K5 (133254071): mitogen-activated protein kinase kinase kinase 5 [K04426; EC 2.7.11.25]
MAP2K7 (133250747): mitogen-activated protein kinase kinase 7 [K04431; EC 2.7.12.2]
MAPK8 (133240572): mitogen-activated protein kinase 8/9/10 (c-Jun N-terminal kinase) [K04440; EC 2.7.11.24]
MAPK10 (133249809): mitogen-activated protein kinase 8/9/10 (c-Jun N-terminal kinase) [K04440; EC 2.7.11.24]
MAPK9 (133250268): mitogen-activated protein kinase 8/9/10 (c-Jun N-terminal kinase) [K04440; EC 2.7.11.24]
DDIT3 (133247656): DNA damage-inducible transcript 3 [K04452]
UBQLN3 (133226747): ubiquilin [K04523]
UBQLN4 (133239435): ubiquilin [K04523]
UBQLN2 (133243401): ubiquilin [K04523]
UBQLN1 (133252964): ubiquilin [K04523]
UBE2J2 (133227956): ubiquitin-conjugating enzyme E2 J2 [K04554; EC 2.3.2.23]
SSR4 (133242797): translocon-associated protein subunit delta [K04571]
GANAB (133241317): mannosyl-oligosaccharide alpha-1,3-glucosidase [K05546; EC 3.2.1.207]
NFE2L2 (133258097): nuclear factor erythroid 2-related factor 2 [K05638]
STT3B (133235003): dolichyl-diphosphooligosaccharide---protein glycosyltransferase [K07151; EC 2.4.99.18]
STT3A (133241172): dolichyl-diphosphooligosaccharide---protein glycosyltransferase [K07151; EC 2.4.99.18]
SAR1A (133240435): GTP-binding protein SAR1 [K07953; EC 3.6.5.-]
SAR1B (133251278): GTP-binding protein SAR1 [K07953; EC 3.6.5.-]
PDIA3 (133234481): protein disulfide-isomerase A3 [K08056; EC 5.3.4.1]
CALR (133250573): calreticulin [K08057]
MBTPS1 (133230023): membrane-bound transcription factor site-1 protease [K08653; EC 3.4.21.112]
ERN1 (133232644): serine/threonine-protein kinase/endoribonuclease IRE1 [K08852; EC 2.7.11.1, 3.1.26.-]
EIF2AK3 (133257109): eukaryotic translation initiation factor 2-alpha kinase 3 [K08860; EC 2.7.11.1]
XBP1 (133229036): X box-binding protein 1 [K09027]
ATF6B (133236476): cyclic AMP-dependent transcription factor ATF-6 beta [K09049]
ATF6 (133237788): cyclic AMP-dependent transcription factor ATF-6 alpha [K09054]
SEC61B (133252831): protein transport protein SEC61 subunit beta [K09481]
HSP90B1 (133247820): heat shock protein 90kDa beta [K09487]
HSPA5 (133256461): endoplasmic reticulum chaperone BiP [K09490; EC 5.6.1.10]
DNAJA2 (133230130): DnaJ homolog subfamily A member 2 [K09503]
DNAJB1 (133250531): DnaJ homolog subfamily B member 1 [K09507]
DNAJB2 (133229242): DnaJ homolog subfamily B member 2 [K09508]
DNAJC3 (133258540): DnaJ homolog subfamily C member 3 [K09523]
DNAJC5G (133257299): DnaJ homolog subfamily C member 5 [K09525]
DNAJC5 (133259395): DnaJ homolog subfamily C member 5 [K09525]
DNAJC5B (133260483): DnaJ homolog subfamily C member 5 [K09525]
133239445: DnaJ homolog subfamily C member 10 [K09530; EC 1.8.4.-]
DNAJC10 (133257550): DnaJ homolog subfamily C member 10 [K09530; EC 1.8.4.-]
SEC63 (133253875): translocation protein SEC63 [K09540]
CRYAB (133261724): crystallin, alpha B [K09542]
BAG1 (133252919): BCL2-associated athanogene 1 [K09555]
BAG2 (133236036): BCL2-associated athanogene 2 [K09556]
STUB1 (133238035): STIP1 homology and U-box containing protein 1 [K09561; EC 2.3.2.27]
HSPBP1 (133231086): hsp70-interacting protein [K09562]
P4HB (133232746): protein disulfide-isomerase A1 [K09580; EC 5.3.4.1]
PDIA4 (133246600): protein disulfide-isomerase A4 [K09582; EC 5.3.4.1]
PDIA6 (133257446): protein disulfide-isomerase A6 [K09584; EC 5.3.4.1]
ERP29 (133228931): endoplasmic reticulum protein 29 [K09586]
LMAN1L (133234370): lectin, mannose-binding 1-like [K10081]
LMAN2 (133251077): lectin, mannose-binding 2 [K10082]
EDEM1 (133235180): ER degradation enhancer, mannosidase alpha-like 1 [K10084]
EDEM2 (133259641): ER degradation enhancer, mannosidase alpha-like 2 [K10085]
EDEM3 (133228094): ER degradation enhancer, mannosidase alpha-like 3 [K10086]
OS9 (133247640): protein OS-9 [K10088]
FBXO2 (133227788): F-box protein 2 [K10099]
FBXO6 (133227789): F-box protein 6 [K10100]
UBE2G1 (133231960): ubiquitin-conjugating enzyme E2 G1 [K10575; EC 2.3.2.23]
UBE4B (133227810): ubiquitin conjugation factor E4 B [K10597; EC 2.3.2.27]
SYVN1 (133241420): E3 ubiquitin-protein ligase synoviolin [K10601; EC 2.3.2.27]
AMFR (133230199): E3 ubiquitin-protein ligase AMFR [K10636; EC 2.3.2.36]
RNF185 (133229104): E3 ubiquitin-protein ligase RNF5/185 [K10666; EC 2.3.2.27]
RNF5 (133236474): E3 ubiquitin-protein ligase RNF5/185 [K10666; EC 2.3.2.27]
RAD23A (133250574): UV excision repair protein RAD23 [K10839]
RAD23B (133253123): UV excision repair protein RAD23 [K10839]
133261896: UV excision repair protein RAD23 [K10839]
ERO1A (133255624): ERO1-like protein alpha [K10950; EC 1.8.4.-]
SEC61A1 (133235599): protein transport protein SEC61 subunit alpha [K10956]
SEC61A2 (133258946): protein transport protein SEC61 subunit alpha [K10956]
UGGT1 (133256775): UDP-glucose:glycoprotein glucosyltransferase [K11718; EC 2.4.1.-]
UGGT2 (133258537): UDP-glucose:glycoprotein glucosyltransferase [K11718; EC 2.4.1.-]
ATXN3 (133234502): ataxin-3 [K11863; EC 3.4.22.-]
SEC62 (133247491): translocation protein SEC62 [K12275]
RPN1 (133235596): dolichyl-diphosphooligosaccharide---protein glycosyltransferase subunit 1 (ribophorin I) [K12666]
133252823: dolichyl-diphosphooligosaccharide---protein glycosyltransferase subunit 1 (ribophorin I) [K12666]
RPN2 (133259690): dolichyl-diphosphooligosaccharide---protein glycosyltransferase subunit 2 (ribophorin II) [K12667]
DAD1 (133255884): dolichyl-diphosphooligosaccharide---protein glycosyltransferase subunit DAD1/OST2 [K12668]
DDOST (133234142): dolichyl-diphosphooligosaccharide---protein glycosyltransferase subunit DDOST/WBP1 [K12670]
SSR1 (133236738): translocon-associated protein subunit alpha [K13249]
VCP (133253286): transitional endoplasmic reticulum ATPase [K13525]
TXNDC5 (133236736): thioredoxin domain-containing protein 5 [K13984; EC 5.3.4.1]
DERL3 (133229145): Derlin-2/3 [K13989]
DERL2 (133231986): Derlin-2/3 [K13989]
RRBP1 (133259158): ribosome-binding protein 1 [K14000]
SEC13 (133235512): protein transport protein SEC13 [K14004]
SEC31B (133239290): protein transport protein SEC31 [K14005]
SEC31A (133249784): protein transport protein SEC31 [K14005]
SEC23A (133234442): protein transport protein SEC23 [K14006]
SEC23B (133259174): protein transport protein SEC23 [K14006]
SEC24C (133240469): protein transport protein SEC24 [K14007]
SEC24B (133249268): protein transport protein SEC24 [K14007]
SEC24D (133249989): protein transport protein SEC24 [K14007]
SEC24A (133251284): protein transport protein SEC24 [K14007]
ERLEC1 (133257009): endoplasmic reticulum lectin 1 [K14008]
BCAP31 (133242790): B-cell receptor-associated protein 31 [K14009]
TRAM1L1 (133249226): translocating chain-associated membrane protein 1 [K14010]
TRAM1 (133260518): translocating chain-associated membrane protein 1 [K14010]
UBXN6 (133250857): UBX domain-containing protein 6 [K14011]
NSFL1C (133259516): UBX domain-containing protein 1 [K14012]
SVIP (133241103): small VCP/p97-interacting protein [K14014]
UFD1 (133229221): ubiquitin fusion degradation protein 1 [K14016]
PLAA (133252474): phospholipase A-2-activating protein [K14018]
PPP1R15A (133230901): protein phosphatase 1 regulatory subunit 15A [K14019]
WFS1 (133249826): wolfamin [K14020]
BAK1 (133236113): Bcl-2 homologous antagonist/killer [K14021]
SELENOS (133234078): selenoprotein S [K14025]
SEL1L (133255052): SEL1 protein [K14026]
SEL1L2 (133258920): SEL1 protein [K14026]
HERPUD1 (133230209): homocysteine-responsive endoplasmic reticulum-resident ubiquitin-like domain member 1 protein [K14027]
TUSC3 (133239929): dolichyl-diphosphooligosaccharide---protein glycosyltransferase subunit MAGT1/TUSC3 [K19478]
MAGT1 (133243133): dolichyl-diphosphooligosaccharide---protein glycosyltransferase subunit MAGT1/TUSC3 [K19478]
133244855: dolichyl-diphosphooligosaccharide---protein glycosyltransferase subunit MAGT1/TUSC3 [K19478]
MAN1B1 (133257808): endoplasmic reticulum Man9GlcNAc2 1,2-alpha-mannosidase [K23741; EC 3.2.1.209]
UBXN1 (133241324): UBX domain-containing protein 1/4 [K24348]
UBXN4 (133260609): UBX domain-containing protein 1/4 [K24348]
UBXN8 (133239966): UBX domain-containing protein 8 [K24351]
OSTC (133249273): oligosaccharyltransferase complex subunit OSTC [K26501]
TMEM258 (133241302): transmembrane protein 258 [K26502]
KRTCAP2 (133239816): dolichyl-diphosphooligosaccharide--protein glycosyltransferase subunit KCP2 [K28202]

The pathway described above: Protein processing in endoplasmic reticulum - Bos javanicus (banteng)
KEGG pathway bjv04141
Class: Genetic Information Processing > Folding, sorting and degradation

The endoplasmic reticulum (ER) is a subcellular organelle where proteins are folded with the help of lumenal chaperones. Newly synthesized peptides enter the ER via the sec61 pore and are glycosylated. Correctly folded proteins are packaged into transport vesicles that shuttle them to the Golgi complex. Misfolded proteins are retained within the ER lumen in complex with molecular chaperones. Proteins that are terminally misfolded bind to BiP and are directed toward degradation through the proteasome in a process called ER-associated degradation (ERAD). Accumulation of misfolded proteins in the ER causes ER stress and activates a signaling pathway called the unfolded protein response (UPR). In certain severe situations, however, the protective mechanisms activated by the UPR are not sufficient to restore normal ER function and cells die by apoptosis.
